MapMan bin: Protein homeostasis > protein quality control > ER Quality Control (ERQC) machinery > BiP chaperone system > nucleotide exchange factor (Grp170)
Species: Tripterygium wilfordii
Database: MapMan bin assignment (PLAZA 5.0)
Identifier: 19.1.1.2.5
Parent bin: Protein homeostasis > protein quality control > ER Quality Control (ERQC) machinery > BiP chaperone system

Genes assigned to this bin (2):
- TWI32G0255
- TWI60G1018
